AMP biosynthesis via de novo pathway in Lwoffella lincolnii

Class: Purine metabolism. Proteins placed by automatic annotation (unreviewed entries).

Sub-pathway: AMP from IMP
Step 1 of 2: adenylosuccinate synthase (EC 6.3.4.4). Genes: purA (B0682_04395, A0A1T0CHU8)
  IMP + L-aspartate + GTP = N(6)-(1,2-dicarboxyethyl)-AMP + GDP + phosphate + 2 H(+) [RHEA:15753]
Step 2 of 2: adenylosuccinate lyase (EC 4.3.2.2). Genes: B0682_03205 (A0A1T0CH84)
  N(6)-(1,2-dicarboxyethyl)-AMP = fumarate + AMP [RHEA:16853]
  (2S)-2-[5-amino-1-(5-phospho-beta-D-ribosyl)imidazole-4-carboxamido]succinate = 5-amino-1-(5-phospho-beta-D-ribosyl)imidazole-4-carboxamide + fumarate [RHEA:23920]
